Sulfur metabolism in unclassified Roseburia (metagenomic species pangenome msp_0371)
Subsystem of Gut microbiome atlas model msp_0371, a genome-scale metabolic model of unclassified Roseburia (metagenomic species pangenome msp_0371). It holds 3 reactions.
The model file names no subsystems; reactions are grouped by the subsystem or pathway that their identifiers have in BiGG, VMH, KEGG or MetaCyc, so a group may be only a fragment of its pathway.

1. 3'-Phospho-5'-adenylyl sulfate 3'(2')-phosphohydrolase (rxn00360), EC 3.1.3.7
   H2O + 3-phosphoadenylylsulfate => Phosphate + H+ + APS  (cytosol)

2. AMP,sulfite:(FAD) oxidoreductase (rxn11934), EC 1.8.99.2
   APS + FADH2 => FAD + AMP + Sulfite  (cytosol)

3. thiosulfate:cyanide sulfurtranserase (rxn01416), EC 2.8.1.1
   Sulfite + Thiocyanate => HCN + H2S2O3  (cytosol)